Organism: Homo sapiens
Category: Metabolic

Reactions among these elements
1. Malonyl-CoA => Acetyl-CoA + Carbon dioxide; catalysed by Malonyl-CoA decarboxylase, mitochondrial (MLYCD)
2. Acetyl-CoA + L-Carnitine <=> L-Acetylcarnitine + Coenzyme A; catalysed by Carnitine O-acetyltransferase (CRAT)
3. L-Acetylcarnitine + L-Carnitine => Acetyl-CoA + Coenzyme A; catalysed by Carnitine O-acetyltransferase (CRAT)
4. Acetyl-CoA => Malonyl-CoA; catalysed by Acetyl-CoA carboxylase 1 (ACACA)

Proteins
Carnitine O-palmitoyltransferase 1, liver isoform (CPT1A, P50416); Long-chain fatty acid transport protein 1 (SLC27A1, Q6PCB7); Mitochondrial carnitine/acylcarnitine carrier protein (SLC25A20, O43772); Long-chain-fatty-acid--CoA ligase 1 (ACSL1, P33121); Acetyl-CoA carboxylase 1 (ACACA, Q13085); Malonyl-CoA decarboxylase, mitochondrial (MLYCD, O95822); Carnitine O-palmitoyltransferase 2, mitochondrial (CPT2, P23786); Carnitine O-acetyltransferase (CRAT, P43155); Transporter

Genes in the diagram
SLC22A5

Compounds and other labels in the diagram
Acetyl-CoA; Adenosine monophosphate; Adenosine triphosphate; Biotin; Carbon dioxide; Coenzyme A; Fatty Acids; L-Acetylcarnitine; L-Carnitine; Magnesium; Malonyl-CoA; Manganese; Pyrophosphate

Summary
12-Methyloctadecanoylcarnitine is an acylcarnitine. The general role of acylcarnitines is to transport acyl-groups, organic acids and fatty acids, from the cytoplasm into the mitochondria so that they can be broken down to produce energy. As part of this process, 12-methyloctadecanoic acid is first transported into the cell via the long-chain fatty acid transport protein 1 (FATP1). Once inside the cell it undergoes a reaction to form an acyl-CoA derivative called 12-methyloctadecanoyl-CoA. This reaction is facilitated by the long-chain fatty-acid CoA ligase 1 protein, which adds a CoA moiety to appropriate acyl groups. Many acyl-CoA groups will then further react with other zwitterionic compounds such as carnitine (to form acylcarnitines) and amino acids (to form acyl amides). The carnitine needed to form acylcarnitines inside the cell is transported into the cell by the organic cation/carnitine transporter 2. In forming an acylcarnitine derivative, 12-methyloctadecanoyl-CoA reacts with L-carnitine to form 12-methyloctadecanoylcarnitine. This reaction is catalyzed by carnitine O-palmitoyltransferase. This enzyme resides in the mitochondrial outer membrane. While this reaction takes place, the 12-methyloctadecanoylcarnitine is moved into the mitochondrial intermembrane space. Following the reaction, the newly synthesized acylcarnitine is transported into the mitochondrial matrix by a mitochondrial carnitine/acylcarnitine carrier protein found in the mitochondrial inner membrane. Once in the matrix, 12-methyloctadecanoylcarnitine can react with the carnitine O-palmitoyltransferase 2 enzyme found in the mitochondrial inner membrane to once again form 12-methyloctadecanoyl-CoA and L-carnitine. 12-Methyloctadecanoyl-CoA then enters into the mitochondrial beta-oxidation pathway to form aceytl-CoA. Acetyl-CoA can go on to enter the TCA cycle, or it can react with L-carnitine to form L-acetylcarnitine in a reaction catalyzed by Carnitine O-acetyltransferase. This reaction can occur in both directions, and L-acetylcarnitine and CoA can react to form acetyl-CoA and L-carnitine in certain circumstances. Finally, acetyl-CoA in the cytosol can be catalyzed by acetyl-CoA carboxylase 1 to form malonyl-CoA, which inhibits the action of carnitine O-palmitoyltransferase 1, thereby preventing 12-methyloctadecanoylcarnitine from forming and thereby preventing it from being transported into the mitochondria.

References
PMID 1607358, PMID 8584017, PMID 14702039, PMID 12189492, PMID 7892212

Pathway: Acylcarnitine 12-Methyloctadecanoylcarnitine (SMP0123682, PW125138)